Peptidoglycan recycling in Aliidiomarina taiwanensis

Class: Cell wall biogenesis. Proteins placed by automatic annotation (unreviewed entries).

Member: anhydro-N-acetylmuramic acid kinase (EC 2.7.1.170). Genes: anmK (CWE15_07880, A0A432X1F8)
  1,6-anhydro-N-acetyl-beta-muramate + ATP + H2O = N-acetyl-D-muramate 6-phosphate + ADP + H(+) [RHEA:24952]
